Urea cycle in Thauera aminoaromatica

Class: Nitrogen metabolism. Proteins placed by automatic annotation (unreviewed entries).

Sub-pathway: L-ornithine and urea from L-arginine
Step 1 of 1: arginase (EC 3.5.3.1). Genes: Tmz1t_2557 (C4K9T3)
  L-arginine + H2O = urea + L-ornithine [RHEA:20569]
